Pathway: Protein export - Solanum lycopersicum (tomato)
KEGG pathway sly03060
Organism: Solanum lycopersicum (tomato) (Eukaryotes > Plants > Eudicots > Nightshade family)
Genes are placed on KEGG's reference pathway by orthology. The organism may not use every step.
Class: Genetic Information Processing > Folding, sorting and degradation

The protein export is the active transport of proteins from the cytoplasm to the exterior of the cell, or to the periplasmic compartment in Gram-negative bacteria. The sec dependent pathway is the general protein export system that transports newly synthesized proteins into or across the cell membrane. The translocation channel is formed from a conserved trimeric membrane protein complex, called the Sec61/SecY complex. The twin-arginine translocation (Tat) pathway is another protein transport system that transports folded proteins in bacteria, archaea, and chloroplasts. Many Tat systems comprise three functionally different membrane proteins, TatA, TatB, and TatC, but TatA and TatE seem to have overlapping functions, with TatA having by far the more important role.

Genes
* 101257139: inner membrane protein PPF-1, chloroplastic isoform X1 [K03217]
* 101252687: ALBINO3-like protein 1, chloroplastic [K03217]
* 101254929: mitochondrial inner membrane protein OXA1 [K03217]
* 101259463: mitochondrial inner membrane protein OXA1-like [K03217]
* 101250048: protein translocase subunit SECA1, chloroplastic [K03070; EC 7.4.2.8]
* 101256051: protein translocase subunit SECA2, chloroplastic isoform X1 [K03070; EC 7.4.2.8]
* 101251215: signal recognition particle 54 kDa protein, chloroplastic [K03106; EC 3.6.5.4]
* SRP54 (101248563): signal recognition particle 54 kDa protein 1 [K03106; EC 3.6.5.4]
* 544156: signal recognition particle 54 kDa protein 2 [K03106; EC 3.6.5.4]
* 101257600: cell division protein FtsY homolog, chloroplastic [K03110]
* 101245021: protein transport protein Sec61 subunit alpha [K10956]
* 101259292: protein transport protein Sec61 subunit alpha [K10956]
* 101263722: preprotein translocase subunit SCY1, chloroplastic [K10956]
* 101245632: protein transport protein Sec61 subunit beta [K09481]
* 101268397: protein transport protein Sec61 subunit beta [K09481]
* 101268107: protein transport protein Sec61 subunit beta-like [K09481]
* 101245464: protein transport protein Sec61 subunit beta-like [K09481]
* 101247903: protein transport protein Sec61 subunit gamma-1 [K07342]
* 101243898: protein transport protein Sec61 subunit gamma-1-like [K07342]
* 101265358: uncharacterized protein LOC101265358 [K12275]
* 101248267: translocation protein SEC62 isoform X1 [K12275]
* 101257737: dnaJ protein ERDJ2A [K09540]
* 101268712: dnaJ protein ERDJ2 [K09540]
* 101252822: mediator of RNA polymerase II transcription subunit 37a [K09490; EC 5.6.1.10]
* BiP/grp78 (543957): luminal-binding protein precursor [K09490; EC 5.6.1.10]
* 101263797: luminal-binding protein 5 [K09490; EC 5.6.1.10]
* 101254464: signal recognition particle 9 kDa protein [K03109]
* SRP14 (101244193): signal recognition particle subunit SRP14 [K03104]
* 101255954: signal recognition particle subunit SRP72 [K03108]
* 101264998: signal recognition particle subunit SRP68 [K03107]
* 101245529: signal recognition particle subunit SRP68-like [K03107]
* 101248030: signal recognition particle 19 kDa protein [K03105]
* 101266797: signal recognition particle receptor subunit alpha [K13431]
* 101262907: signal recognition particle receptor subunit beta [K12272]
* 101245122: signal recognition particle receptor subunit beta [K12272]
* 101266070: ATPase ARSA2 [K01551; EC 7.3.2.7, 7.3.-.-]
* 101255085: ATPase ARSA1 isoform X1 [K01551; EC 7.3.2.7, 7.3.-.-]
* 101249310: ATPase ARSA2 [K01551; EC 7.3.2.7, 7.3.-.-]
* 101249366: ATPase ARSA2-like [K01551; EC 7.3.2.7, 7.3.-.-]
* 101267482: ATPase ARSA1 [K01551; EC 7.3.2.7, 7.3.-.-]
* 101262234: Golgi to ER traffic protein 4 homolog [K23387]
* 101255862: Golgi to ER traffic protein 4 homolog [K23387]
* 101245907: tetratricopeptide repeat-containing protein isoform 1 [K16365]
* 101256829: uncharacterized protein LOC101256829 [K22384]
* 101252673: uncharacterized protein LOC101252673 [K22384]
* 101255898: transmembrane protein 208 homolog [K27164]
* 101261162: sec-independent protein translocase protein TATA, chloroplastic [K03116]
* 101263905: sec-independent protein translocase protein TATC, chloroplastic [K03118]
* 101263904: thylakoidal processing peptidase 1, chloroplastic-like [K03100; EC 3.4.21.89]
* 101250277: chloroplast processing peptidase [K03100; EC 3.4.21.89]
* 101243763: probable signal peptidase complex subunit 1 [K12946; EC 3.4.-.-]
* 101263503: probable signal peptidase complex subunit 2 isoform X1 [K12947; EC 3.4.-.-]
* 101260768: signal peptidase complex subunit 3B [K12948; EC 3.4.-.-]
* 101262891: signal peptidase complex catalytic subunit SEC11A [K13280; EC 3.4.21.89]
* 101266091: mitochondrial inner membrane protease subunit 1 [K09647; EC 3.4.21.-]
* 101266477: mitochondrial inner membrane protease subunit 1 [K09647; EC 3.4.21.-]
* 101249291: mitochondrial inner membrane protease subunit 2 [K09648; EC 3.4.21.-]
